MapMan bin: Chromatin organisation > DNA methylation > RNA-independent DNA methylation > BRAT1-BRP1 anti-silencing regulator complex > component BRAT1
Species: Malus domestica
Database: MapMan bin assignment (PLAZA 5.0)
Identifier: 12.5.2.6.1
Parent bin: Chromatin organisation > DNA methylation > RNA-independent DNA methylation > BRAT1-BRP1 anti-silencing regulator complex

Genes assigned to this bin (1):
- MD04G1007800
